2-deoxy-D-ribose 1-phosphate degradation in Hirundo rustica rustica

Class: Carbohydrate degradation. Proteins placed by automatic annotation (unreviewed entries).

Sub-pathway: D-glyceraldehyde 3-phosphate and acetaldehyde from 2-deoxy-alpha-D-ribose 1-phosphate
Step 2 of 2: deoxyribose-phosphate aldolase (EC 4.1.2.4). Genes: DUI87_19912 (A0A3M0JNZ9)
  2-deoxy-D-ribose 5-phosphate = D-glyceraldehyde 3-phosphate + acetaldehyde [RHEA:12821]
